# Cytoskeleton organisation > nuclear dynamics > nuclear shape determination > lamin-like protein (CRWN)

Organism: Lolium perenne
Source: MapMan bin assignment (PLAZA 5.0)

Genes assigned to this bin (3):
- V3.Lp_chr3_0G18404
- V3.Lp_chr6_0G14344
- V3.Lp_chr7_0.1G3230

Identifier: 20.4.3.1
Parent bin: Cytoskeleton organisation > nuclear dynamics > nuclear shape determination
